Glutamate metabolism in Bacteroides xylanisolvens ERR2221139
Subsystem of AGORA2 Bacteroides xylanisolvens ERR2221139, a genome-scale metabolic model of Bacteroides xylanisolvens ERR2221139, version 2.01. It holds 7 reactions and 12 genes.

1. glutamate racemase, EC 5.1.1.3
   D-Glutamate <=> L-glutamate  (cytosol)
   Genes: ERR2221139.contigs.RAST.CDS.433

2. Glutamine Synthetase, EC 6.3.1.2
   ATP + L-glutamate + Ammonium => ADP + L-glutamine + H+ + phosphate  (cytosol)
   Genes: (ERR2221139.contigs.RAST.CDS.682 or ERR2221139.contigs.RAST.CDS.4525) or ERR2221139.contigs.RAST.CDS.3473

3. glutaminase, EC 1.4.1.13, 1.4.7.1, 3.5.1.2, 3.5.1.38, 4.3.3.6, 6.3.4.2, 6.3.5.2, 6.3.5.4, 6.3.5.5
   L-glutamine + H2O => L-glutamate + Ammonium  (cytosol)
   Genes: ERR2221139.contigs.RAST.CDS.80 or ERR2221139.contigs.RAST.CDS.2272

4. Glutamate Decarboxylase, EC 4.1.1.15
   L-glutamate + H+ => 4-Aminobutanoate + CO2  (cytosol)
   Genes: ERR2221139.contigs.RAST.CDS.81

5. glutamate dehydrogenase (NAD), EC 1.4.1.4
   L-glutamate + H2O + NAD+ => 2-Oxoglutarate + H+ + NADH + Ammonium  (cytosol)
   Genes: ERR2221139.contigs.RAST.CDS.4060 or ERR2221139.contigs.RAST.CDS.4070

6. glutamate dehydrogenase (NADP), EC 1.4.1.4
   L-glutamate + H2O + NADP+ <=> 2-Oxoglutarate + H+ + NADPH + Ammonium  (cytosol)
   Genes: ERR2221139.contigs.RAST.CDS.4070

7. L-Glutamate:NADP+ oxidoreductase (transaminating), EC 1.4.1.13
   2 L-glutamate + NADP+ <=> 2-Oxoglutarate + L-glutamine + H+ + NADPH  (cytosol)
   Genes: ERR2221139.contigs.RAST.CDS.4537 and (ERR2221139.contigs.RAST.CDS.4536 or ERR2221139.contigs.RAST.CDS.1174)

Genes: ERR2221139.contigs.RAST.CDS.682, ERR2221139.contigs.RAST.CDS.4525, ERR2221139.contigs.RAST.CDS.3473, ERR2221139.contigs.RAST.CDS.81, ERR2221139.contigs.RAST.CDS.4060, ERR2221139.contigs.RAST.CDS.4070, ERR2221139.contigs.RAST.CDS.80, ERR2221139.contigs.RAST.CDS.2272, ERR2221139.contigs.RAST.CDS.4537, ERR2221139.contigs.RAST.CDS.4536, ERR2221139.contigs.RAST.CDS.1174, ERR2221139.contigs.RAST.CDS.433